MapMan bin: Protein modification > lipidation > glycophosphatidylinositol (GPI) anchor addition > GPI pre-assembly > phosphoethanolamine transferase-I (PIG-N)
Species: Arabidopsis thaliana
Database: MapMan bin assignment (MapMan store resource 532)
Identifier: 18.3.4.1.6
Parent bin: Protein modification > lipidation > glycophosphatidylinositol (GPI) anchor addition > GPI pre-assembly

Genes assigned to this bin (1):
- AT3G01380 (sulfatase and phosphatidylinositolglycan class N domain-containing protein)
